Arginine biosynthesis - Microcaldota archaeon
KEGG pathway marv00220
Organism: Microcaldota archaeon (Prokaryotes > Archaea > Microcaldota > unclassified Microcaldota)
Derived from the reference map by orthology, which does not show that the pathway is active here.
Only part of this genome's gene assignments is listed here.
Class: Metabolism > Amino acid metabolism

[Reactions]
- Carbamoyl phosphate => L-Citrulline. Carbamoyl phosphate + L-Ornithine <=> Orthophosphate + L-Citrulline (R01398, EC 2.1.3.3). Catalysed by ornithine carbamoyltransferase: ARM1_0789.
- L-Glutamate <=> Ammonia. L-Glutamate + NAD+ + H2O <=> 2-Oxoglutarate + Ammonia + NADH + H+ (R00243, EC 1.4.1.3). Catalysed by glutamate dehydrogenase (NAD(P)+): ARM1_0030.
- L-Glutamate <=> Ammonia. L-Glutamate + NADP+ + H2O <=> 2-Oxoglutarate + Ammonia + NADPH + H+ (R00248, EC 1.4.1.3). Catalysed by glutamate dehydrogenase (NAD(P)+): ARM1_0030.
- 2-Oxoglutarate => L-Glutamate. L-Alanine + 2-Oxoglutarate <=> Pyruvate + L-Glutamate (R00258, EC 2.6.1.2). Catalysed by alanine-synthesizing transaminase: ARM1_0575.
